NADH dehydrogenase in Oceanispirochaeta crateris K2

Genome GCF_008329965.1 (Spirochaetota); 3 of 15 orthologous groups present.

- NuoI, Formate hydrogenlyase subunit 6/NADH:ubiquinone oxidoreductase 23 kD subunit (chain I) (COG1143; EC 7.1.1.2): EXM22_RS00365 (WP_149484601.1, 141 aa), EXM22_RS04410 (WP_149485347.1, 374 aa), EXM22_RS09670 (WP_149486321.1, 209 aa), EXM22_RS17800 (WP_149487817.1, 1169 aa)
- NuoF, NADH:ubiquinone oxidoreductase, NADH-binding 51 kD subunit (chain F) (COG1894; EC 7.1.1.2): EXM22_RS12455 (WP_149486839.1, 635 aa), EXM22_RS15360 (WP_149487361.1, 597 aa)
- NuoE, NADH:ubiquinone oxidoreductase 24 kD subunit (chain E) (COG1905; EC 7.1.1.2): EXM22_RS01040 (WP_149484725.1, 84 aa), EXM22_RS12450 (WP_149486838.1, 166 aa), EXM22_RS12460 (WP_210411474.1, 673 aa), EXM22_RS12490 (WP_086488893.1, 81 aa), EXM22_RS15345 (WP_149487358.1, 158 aa)
Not found in this genome: NuoB (COG0377), NuoD (COG0649), NuoK (COG0713), NuoA (COG0838), NuoJ (COG0839), NuoC (COG0852), NuoH (COG1005), NuoN (COG1007), NuoM (COG1008), NuoL (COG1009), NuoG (COG1034), NDUFA12 (COG3761)
